Pathway: Pyrimidine metabolism - Lactobacillus taiwanensis
KEGG pathway lta00240
Organism: Lactobacillus taiwanensis (Prokaryotes > Bacteria > Bacilli > Lactobacillus)
The steps and any description are KEGG's general ones. This genome's genes are matched to them by orthology.
Class: Metabolism > Nucleotide metabolism

De novo pyrimidine biosynthesis, glutamine (+ PRPP) => UMP (module M00051, partly present)
Step 1: L-Glutamine => Carbamoyl phosphate. 2 ATP + L-Glutamine + HCO3- + H2O <=> 2 ADP + Orthophosphate + L-Glutamate + Carbamoyl phosphate (R00575, EC 6.3.5.5). Catalysed by carbamoyl-phosphate synthase large subunit: carB (H1A07_04200), H1A07_04590; carbamoyl-phosphate synthase small subunit: carA (H1A07_04195), H1A07_04585.
Step 2: Carbamoyl phosphate => N-Carbamoyl-L-aspartate. Carbamoyl phosphate + L-Aspartate <=> Orthophosphate + N-Carbamoyl-L-aspartate (R01397, EC 2.1.3.2). Catalysed by aspartate carbamoyltransferase catalytic subunit: H1A07_04185.
Step 3: N-Carbamoyl-L-aspartate <=> (S)-Dihydroorotate. (S)-Dihydroorotate + H2O <=> N-Carbamoyl-L-aspartate (R01993, EC 3.5.2.3). Catalysed by dihydroorotase: H1A07_04190.
Step 4: (S)-Dihydroorotate <=> Orotate. (S)-Dihydroorotate + Fumarate <=> Orotate + Succinate (R01867, EC 1.3.98.1). Catalysed by dihydroorotate dehydrogenase (fumarate): H1A07_04175.
Step 5: Orotate + 5-Phospho-alpha-D-ribose 1-diphosphate <=> Orotidine 5'-phosphate. Orotidine 5'-phosphate + Diphosphate <=> Orotate + 5-Phospho-alpha-D-ribose 1-diphosphate (R01870, EC 2.4.2.10). Catalysed by orotate phosphoribosyltransferase: H1A07_04165.
Step 6: Orotidine 5'-phosphate => UMP. Orotidine 5'-phosphate <=> UMP + CO2 (R00965, EC 4.1.1.23). Catalysed by orotidine-5'-phosphate decarboxylase: pyrF (H1A07_04170).

Pyrimidine deoxyribonucleotide biosynthesis, UDP => dTTP (module M00938, partly present)
Step 1: UDP => dUDP. dUDP + Thioredoxin disulfide + H2O <=> Thioredoxin + UDP (R02018, EC 1.17.4.1). Catalysed by ribonucleoside-diphosphate reductase beta chain: H1A07_08300.
Step 2: dUDP <=> dUTP. Reaction R02331. No gene is listed for this step.
Step 3: dUTP => dUMP. dUTP + H2O <=> dUMP + Diphosphate (R02100, EC 3.6.1.23). Catalysed by dUTP diphosphatase: H1A07_01875.
Step 4: dUMP => dTMP. dUMP + 5,10-Methylenetetrahydrofolate <=> Dihydrofolate + dTMP (R02101, EC 2.1.1.45). Catalysed by thymidylate synthase: H1A07_03805.
Step 5: dTMP => dTDP. ATP + dTMP <=> ADP + dTDP (R02094, EC 2.7.4.9). Catalysed by dTMP kinase: H1A07_02070.
Step 6: dTDP <=> dTTP. Reaction R02093. No gene is listed for this step.

Pyrimidine ribonucleotide biosynthesis, UMP => UDP/UTP,CDP/CTP (module M00052, partly present)
Step 1: UMP <=> UDP. ATP + UMP <=> ADP + UDP (R00158, EC 2.7.4.22). Catalysed by uridylate kinase: H1A07_03670.
Step 2: UDP <=> UTP. Reaction R00156. No gene is listed for this step.
Step 3: UTP => CTP. ATP + UTP + Ammonia <=> ADP + Orthophosphate + CTP (R00571, EC 6.3.4.2). Catalysed by CTP synthase: H1A07_01205. Alternatively: ATP + UTP + L-Glutamine + H2O <=> ADP + Orthophosphate + CTP + L-Glutamate (R00573, EC 6.3.4.2). Catalysed by CTP synthase: H1A07_01205.
Step 4: CTP <=> CDP. Reaction R00570. No gene is listed for this step.

Further reactions
Uracil => UMP. UMP + Diphosphate <=> Uracil + 5-Phospho-alpha-D-ribose 1-diphosphate (R00966, EC 2.4.2.9). Catalysed by uracil phosphoribosyltransferase: upp (H1A07_05985); pyrimidine operon attenuation protein / uracil phosphoribosyltransferase: pyrR (H1A07_04180), H1A07_04205.
Uridine => UMP. ATP + Uridine <=> ADP + UMP (R00964, EC 2.7.1.48). Catalysed by uridine kinase: udk (H1A07_02920).
Uridine => UMP. UTP + Uridine <=> UDP + UMP (R00967). Catalysed by uridine kinase: udk.
Uridine => UMP. GTP + Uridine <=> GDP + UMP (R00968, EC 2.7.1.48). Catalysed by uridine kinase: udk.
Uridine => UMP. ITP + Uridine <=> IDP + UMP (R00970). Catalysed by uridine kinase: udk.
Uridine => UMP. dGTP + Uridine <=> dGDP + UMP (R01880). Catalysed by uridine kinase: udk.
Uridine => UMP. dTTP + Uridine <=> dTDP + UMP (R02097). Catalysed by uridine kinase: udk.
Uridine => UMP. dCTP + Uridine <=> dCDP + UMP (R02327). Catalysed by uridine kinase: udk.
Uridine => UMP. dUTP + Uridine <=> dUDP + UMP (R02332). Catalysed by uridine kinase: udk.
dUMP => dUDP. ATP + dUMP <=> ADP + dUDP (R02098, EC 2.7.4.9). Catalysed by dTMP kinase: H1A07_02070.
Deoxyuridine => dUMP. ATP + Deoxyuridine <=> ADP + dUMP (R02099, EC 2.7.1.21). Catalysed by thymidine kinase: H1A07_06005.
Thymidine => dTMP. ATP + Thymidine <=> ADP + dTMP (R01567, EC 2.7.1.21). Catalysed by thymidine kinase: H1A07_06005.
UTP => dUTP. UTP + Formate <=> dUTP + CO2 + H2O (R11635, EC 1.1.98.6). Catalysed by ribonucleoside-triphosphate reductase (formate): nrdD (H1A07_00750).
Cytidine => CMP. ATP + Cytidine <=> ADP + CMP (R00513, EC 2.7.1.48). Catalysed by uridine kinase: udk.
Cytidine => CMP. UTP + Cytidine <=> UDP + CMP (R00516). Catalysed by uridine kinase: udk.
CMP <=> CDP. ATP + CMP <=> ADP + CDP (R00512, EC 2.7.4.25). Catalysed by CMP/dCMP kinase: H1A07_05175.
CDP => dCDP. dCDP + Thioredoxin disulfide + H2O <=> Thioredoxin + CDP (R02024, EC 1.17.4.1). Catalysed by ribonucleoside-diphosphate reductase beta chain: H1A07_08300.
dCMP => dUMP. dCMP + H2O <=> dUMP + Ammonia (R01663, EC 3.5.4.12). Catalysed by dCMP deaminase: H1A07_01085.
dCMP <=> dCDP. ATP + dCMP <=> ADP + dCDP (R01665, EC 2.7.4.25). Catalysed by CMP/dCMP kinase: H1A07_05175.
Deoxycytidine => Deoxyuridine. Deoxycytidine + H2O <=> Deoxyuridine + Ammonia (R02485, EC 3.5.4.5). Catalysed by cytidine deaminase: H1A07_04400.
Cytidine => CMP. GTP + Cytidine <=> GDP + CMP (R00517, EC 2.7.1.48). Catalysed by uridine kinase: udk.
Cytidine => CMP. dATP + Cytidine <=> dADP + CMP (R01548). Catalysed by uridine kinase: udk.
Cytidine => Uridine. Cytidine + H2O <=> Uridine + Ammonia (R01878, EC 3.5.4.5). Catalysed by cytidine deaminase: H1A07_04400.
Cytidine => CMP. dGTP + Cytidine <=> dGDP + CMP (R02091). Catalysed by uridine kinase: udk.
Cytidine => CMP. dCTP + Cytidine <=> dCDP + CMP (R02371). Catalysed by uridine kinase: udk.
Cytidine => CMP. dUTP + Cytidine <=> dUDP + CMP (R02372). Catalysed by uridine kinase: udk.
CTP => dCTP. CTP + Formate <=> dCTP + CO2 + H2O (R11636, EC 1.1.98.6). Catalysed by ribonucleoside-triphosphate reductase (formate): nrdD.
P1,P4-Bis(5'-uridyl) tetraphosphate => UTP. P1,P4-Bis(5'-uridyl) tetraphosphate + H2O <=> UTP + UMP (R00969, EC 3.6.1.17). Catalysed by bis(5'-nucleosidyl)-tetraphosphatase: H1A07_03610.
2',3'-Cyclic UMP => 3'-UMP. 2',3'-Cyclic UMP + H2O <=> 3'-UMP (R03538, EC 3.1.4.16). Catalysed by 2',3'-cyclic-nucleotide 2'-phosphodiesterase / 3'-nucleotidase: H1A07_05240.
3'-UMP => Uridine. 3'-UMP + H2O <=> Uridine + Orthophosphate (R01877, EC 3.1.3.6). Catalysed by 2',3'-cyclic-nucleotide 2'-phosphodiesterase / 3'-nucleotidase: H1A07_05240.
2',3'-Cyclic CMP => 3'-CMP. 2',3'-Cyclic CMP + H2O <=> 3'-CMP (R03929, EC 3.1.4.16). Catalysed by 2',3'-cyclic-nucleotide 2'-phosphodiesterase / 3'-nucleotidase: H1A07_05240.
3'-CMP => Cytidine. 3'-CMP + H2O <=> Cytidine + Orthophosphate (R02370, EC 3.1.3.6). Catalysed by 2',3'-cyclic-nucleotide 2'-phosphodiesterase / 3'-nucleotidase: H1A07_05240.
